Dopamine biosynthesis in Trogon melanurus

Class: Catecholamine biosynthesis. Proteins placed by automatic annotation (unreviewed entries).

Other members. Genes: Th_0 (TROMEL_R12312, A0A7L0E1B0)
